# Solute transport > carrier-mediated transport > DMT superfamily > solute transporter (NIPA)

Organism: Tripterygium wilfordii
Source: MapMan bin assignment (PLAZA 5.0)

Genes assigned to this bin (10):
TWI14G0443, TWI23G0815, TWI31G0487, TWI32G0330, TWI34G0632, TWI53G1595, TWI60G0175, TWI75G1684, TWI79G0771, TWI79G1649

Identifier: 24.2.1.4
Parent bin: Solute transport > carrier-mediated transport > DMT superfamily
